One subsystem of AGORA2 Pediococcus acidilactici ERR2221294, a genome-scale metabolic model of Pediococcus acidilactici ERR2221294, version 2.01: 5 reactions and 2 genes.
Reactions are grouped by the subsystem they have in other AGORA2 strains.

1. Hexaprenyl-pyrophosphate-synthase, EC 2.5.1.83
   Farnesyl diphosphate + 3 Isopentenyl diphosphate => all-trans-Hexaprenyl diphosphate + 3 Diphosphate  (cytoplasm)

2. trans-hexaprenyltranstransferase, EC 2.5.1.30
   all-trans-Hexaprenyl diphosphate + Isopentenyl diphosphate => all-trans-Heptaprenyl diphosphate + Diphosphate  (cytoplasm)

3. all-trans-Heptaprenyltransferase, EC 2.5.1.90
   all-trans-Heptaprenyl diphosphate + Isopentenyl diphosphate => all-trans-Octaprenyl diphosphate + Diphosphate  (cytoplasm)

4. 2-C-methyl-D-erythritol 4-phosphate cytidylyltransferase, EC 2.7.7.60
   2-C-methyl-D-erythritol 4-phosphate + CTP + proton => 4-(cytidine 5-diphospho)-2-C-methyl-D-erythritol + Diphosphate  (cytoplasm)
   Genes: ERR2221294.contigs.RAST.CDS.73

5. 4-(cytidine 5-diphospho)-2-C-methyl-D-erythritol kinase, EC 2.7.1.148
   4-(cytidine 5-diphospho)-2-C-methyl-D-erythritol + ATP => 2-phospho-4-(cytidine 5-diphospho)-2-C-methyl-D-erythritol + ADP + proton  (cytoplasm)
   Genes: ERR2221294.contigs.RAST.CDS.621

Subsystem: Terpenoid backbone biosynthesis